A KEGG organism pathway
Organism: Staphylococcus auricularis (Prokaryotes > Bacteria > Bacilli > Staphylococcus)
The steps and any description are KEGG's general ones. This genome's genes are matched to them by orthology.

Reaction sequence 1 (genes listed for only part of it)
1) Malonyl-[acyl-carrier protein] => Malonyl-[acp] methyl ester. Reaction R09543. No gene is listed for this step.
2) Malonyl-[acp] methyl ester => 3-Ketoglutaryl-[acp] methyl ester. Malonyl-[acp] methyl ester + Malonyl-[acyl-carrier protein] <=> 3-Ketoglutaryl-[acp] methyl ester + CO2 + Acyl-carrier protein (R10115, EC 2.3.1.179). Catalysed by 3-oxoacyl-[acyl-carrier-protein] synthase II: fabF (I6G39_08350).
3) 3-Ketoglutaryl-[acp] methyl ester => 3-Hydroxyglutaryl-[acp] methyl ester. 3-Ketoglutaryl-[acp] methyl ester + NADPH + H+ <=> 3-Hydroxyglutaryl-[acp] methyl ester + NADP+ (R10116, EC 1.1.1.100). Catalysed by 3-oxoacyl-[acyl-carrier protein] reductase: I6G39_01075, I6G39_07005, fabG (I6G39_07260).
4) 3-Hydroxyglutaryl-[acp] methyl ester => Enoylglutaryl-[acp] methyl ester. 3-Hydroxyglutaryl-[acp] methyl ester <=> Enoylglutaryl-[acp] methyl ester + H2O (R10117, EC 4.2.1.59). Catalysed by 3-hydroxyacyl-[acyl-carrier-protein] dehydratase: fabZ (I6G39_03505).
5) Enoylglutaryl-[acp] methyl ester => Glutaryl-[acp] methyl ester. Enoylglutaryl-[acp] methyl ester + NADPH + H+ <=> Glutaryl-[acp] methyl ester + NADP+ (R10118, EC 1.3.1.10). Catalysed by enoyl-[acyl-carrier protein] reductase I: fabI (I6G39_08225).
6) Glutaryl-[acp] methyl ester => 3-Ketopimeloyl-[acp] methyl ester. Glutaryl-[acp] methyl ester + Malonyl-[acyl-carrier protein] <=> 3-Ketopimeloyl-[acp] methyl ester + CO2 + Acyl-carrier protein (R10119, EC 2.3.1.179). Catalysed by 3-oxoacyl-[acyl-carrier-protein] synthase II: fabF.
7) 3-Ketopimeloyl-[acp] methyl ester => 3-Hydroxypimeloyl-[acp] methyl ester. 3-Ketopimeloyl-[acp] methyl ester + NADPH + H+ <=> 3-Hydroxypimeloyl-[acp] methyl ester + NADP+ (R10120, EC 1.1.1.100). Catalysed by 3-oxoacyl-[acyl-carrier protein] reductase: I6G39_01075, I6G39_07005, fabG.
8) 3-Hydroxypimeloyl-[acp] methyl ester => Enoylpimeloyl-[acp] methyl ester. 3-Hydroxypimeloyl-[acp] methyl ester <=> Enoylpimeloyl-[acp] methyl ester + H2O (R10121, EC 4.2.1.59). Catalysed by 3-hydroxyacyl-[acyl-carrier-protein] dehydratase: fabZ.
9) Enoylpimeloyl-[acp] methyl ester => Pimeloyl-[acyl-carrier protein] methyl ester. Enoylpimeloyl-[acp] methyl ester + NADPH + H+ <=> Pimeloyl-[acyl-carrier protein] methyl ester + NADP+ (R10122, EC 1.3.1.10). Catalysed by enoyl-[acyl-carrier protein] reductase I: fabI.
10) Pimeloyl-[acyl-carrier protein] methyl ester => Pimeloyl-[acyl-carrier protein]. Reaction R09725. No gene is listed for this step.

Further reactions
- Dethiobiotin => Biotin. Dethiobiotin + Sulfur donor + 2 S-Adenosyl-L-methionine + 2 e- + 2 H+ <=> Biotin + 2 L-Methionine + 2 5'-Deoxyadenosine (R01078, EC 2.8.1.6). Catalysed by biotin synthase: bioB (I6G39_00330).
- Biotin => Biotinyl-5'-AMP. ATP + Biotin <=> Diphosphate + Biotinyl-5'-AMP (R01074, EC 6.3.4.15). Catalysed by BirA family transcriptional regulator, biotin operon repressor / biotin---[acetyl-CoA-carboxylase] ligase: I6G39_06255.
- Biotinyl-5'-AMP => Holo-[carboxylase]. Biotinyl-5'-AMP + Apo-[carboxylase] <=> AMP + Holo-[carboxylase] (R05145, EC 6.3.4.15). Catalysed by BirA family transcriptional regulator, biotin operon repressor / biotin---[acetyl-CoA-carboxylase] ligase: I6G39_06255.

This pathway is Biotin metabolism - Staphylococcus auricularis.
KEGG pathway saul00780
Class: Metabolism > Metabolism of cofactors and vitamins

Biotin (vitamin H or vitamin B7) is the essential cofactor of biotin-dependent carboxylases, such as pyruvate carboxylase and acetyl-CoA carboxylase. Mammals cannot synthesize biotin, while in bacteria, fungi, and plants it is synthesized from pimelate thioester through different pathways. In E. coli and many organisms, pimelate thioester is derived from malonyl-ACP. The pathway starts with the methylation to malonyl-ACP methyl ester, followed by the fatty acid chain elongation cycle to form pimeloyl-ACP methyl ester, which is then demethylated to form pimeloyl-ACP. Pimeloyl-ACP is converted to biotin through the final four steps in the biotin bicyclic ring assembly, which are conserved among biotin-producing organisms. In B. subtilis, biotin is derived from pimeloyl-ACP formed by oxidative cleavage of long-chain acyl-ACPs. Some bacteria synthesize biotin from pimeloyl-CoA derived from pimelate. Biotin is covalently attached to biotin-dependent carboxylase by biotin protein ligase, also known as holocarboxylase synthase in mammals, to form an active holocarboxylase. After degradation of the biotinylated carboxylase into biocytin, it is further degraded by biotinidase to release free biotin, which is recycled in holocarboxylase synthesis. Biotin is catabolized by beta-oxidation of the valeric acid side chain or oxidation of sulfur in the heterocyclic ring.
